FMN biosynthesis in Bacteroides fluxus YIT 12057

Class: Cofactor biosynthesis. Proteins placed by automatic annotation (unreviewed entries).

Sub-pathway: FMN from riboflavin (ATP route)
Step 1 of 1: riboflavin kinase (EC 2.7.1.26); FAD synthase (EC 2.7.7.2). Genes: HMPREF9446_00331 (F3PNP2)
  riboflavin + ATP = FMN + ADP + H(+) [RHEA:14357]
  FMN + ATP + H(+) = FAD + diphosphate [RHEA:17237]
